GSTF2
Organism: Oryza sativa Japonica Group
Protein name: Probable glutathione S-transferase GSTF2

Receptors in cell-cell communication lists:
- C7J409: listed by PlantPhoneDB; from orthologs
- Os01g0364100: listed by PlantPhoneDB; from orthologs
- Os02g0111600: listed by PlantPhoneDB; from orthologs
- Os02g0807800: listed by PlantPhoneDB; from orthologs
- Os03g0225700: listed by PlantPhoneDB; from orthologs
- Os06g0170100: listed by PlantPhoneDB; from orthologs
- Os06g0705200: listed by PlantPhoneDB; from orthologs
- Os09g0561600: listed by PlantPhoneDB; from orthologs
- Os09g0562600: listed by PlantPhoneDB; from orthologs
- Q0DJ78: listed by PlantPhoneDB; from orthologs
- Q0J111: listed by PlantPhoneDB; from orthologs
- Q0J4N7: listed by PlantPhoneDB; from orthologs
- Q0J9H6: listed by PlantPhoneDB; from orthologs
- Q5VSC1: listed by PlantPhoneDB; from orthologs
- Q5W6V9: listed by PlantPhoneDB; from orthologs
- Q5Z8A9: listed by PlantPhoneDB; from orthologs
- Q5Z8U0: listed by PlantPhoneDB; from orthologs
- Q653C0: listed by PlantPhoneDB; from orthologs
- Q653D0: listed by PlantPhoneDB; from orthologs
- Q653D1: listed by PlantPhoneDB; from orthologs
- Q6K1S9: listed by PlantPhoneDB; from orthologs
- Q6K4J3: listed by PlantPhoneDB; from orthologs
- Q6Z8Y6: listed by PlantPhoneDB; from orthologs
- Q6ZK05: listed by PlantPhoneDB; from orthologs
- Q6ZK06: listed by PlantPhoneDB; from orthologs
- Q7XKV8: listed by PlantPhoneDB; from orthologs
- Q7XMP2: listed by PlantPhoneDB; from orthologs
- Q84SY9: listed by PlantPhoneDB; from orthologs